Xylene degradation - Pseudarthrobacter quantipunctorum
KEGG pathway pqa00622
Organism: Pseudarthrobacter quantipunctorum (Prokaryotes > Bacteria > Actinomycetota > Pseudarthrobacter)
Derived from the reference map by orthology, which does not show that the pathway is active here.
Only part of this genome's gene assignments is listed here.
Class: Metabolism > Xenobiotics biodegradation and metabolism

[Reactions]
  Toluate => cis-1,2-Dihydroxy-4-methylcyclohexa-3,5-diene-1-carboxylate. Toluate + Oxygen + NADH + H+ <=> cis-1,2-Dihydroxy-4-methylcyclohexa-3,5-diene-1-carboxylate + NAD+ (R05290, EC 1.14.12.-). Catalysed by benzoate/toluate 1,2-dioxygenase subunit alpha: benA (WHH00_10130); benzoate/toluate 1,2-dioxygenase subunit beta: benB (WHH00_10125); benzoate/toluate 1,2-dioxygenase reductase component: benC (WHH00_10120).
  o-Toluate => 1,2-Dihydroxy-6-methylcyclohexa-3,5-dienecarboxylate. o-Toluate + Oxygen + NADH + H+ <=> 1,2-Dihydroxy-6-methylcyclohexa-3,5-dienecarboxylate + NAD+ (R05428, EC 1.14.12.-). Catalysed by benzoate/toluate 1,2-dioxygenase subunit alpha: benA; benzoate/toluate 1,2-dioxygenase subunit beta: benB; benzoate/toluate 1,2-dioxygenase reductase component: benC.
  m-Methylbenzoate => 1,6-Dihydroxy-5-methylcyclohexa-2,4-dienecarboxylate. m-Methylbenzoate + NADH + Oxygen + H+ <=> 1,6-Dihydroxy-5-methylcyclohexa-2,4-dienecarboxylate + NAD+ (R05665, EC 1.14.12.-). Catalysed by benzoate/toluate 1,2-dioxygenase subunit alpha: benA; benzoate/toluate 1,2-dioxygenase subunit beta: benB; benzoate/toluate 1,2-dioxygenase reductase component: benC.
  Toluate => cis-1,2-Dihydroxy-4-methylcyclohexa-3,5-diene-1-carboxylate. Toluate + Oxygen + NADPH + H+ <=> cis-1,2-Dihydroxy-4-methylcyclohexa-3,5-diene-1-carboxylate + NADP+ (R05291, EC 1.14.12.-). Catalysed by benzoate/toluate 1,2-dioxygenase subunit alpha: benA; benzoate/toluate 1,2-dioxygenase subunit beta: benB; benzoate/toluate 1,2-dioxygenase reductase component: benC.

[Modules complete in this genome]
  Benzoate degradation, benzoate => catechol / methylbenzoate => methylcatechol (M00551)
